Carbohydrate metabolism > gluconeogenesis > phosphoenolpyruvate carboxykinase
Secale cereale, MapMan bin assignment (PLAZA 5.0)

Identifier: 3.10.1
Parent bin: Carbohydrate metabolism > gluconeogenesis

Genes assigned to this bin (1):
- GWHGASIY038417
